198815.4 (emmamglass/ProbioticsAndWomensHealth), a genome-scale metabolic model of Vibrio superstes: subsystems with one or two reactions
The model file names no subsystems; reactions are grouped by the subsystem or pathway that their identifiers have in BiGG, VMH, KEGG or MetaCyc, so a group may be only a fragment of its pathway.
Identifiers like vbr:A6E01_11795 are KEGG genes, often of other species, which seem to stand in for this genome's matching genes.

D-Alanine metabolism
1. ALAR, EC 5.1.1.1
   L-Alanine <-> D-Alanine  (cytosol)
   Genes: vbr:A6E01_11795 or rrs:RoseRS_2559
2. ALAALAr, EC 6.3.2.4
   ATP + 2 D-Alanine -> ADP + Phosphate + H+ + Ala-Ala  (cytosol)
   Genes: pchi:PC41400_17845 or nue:C5F50_06700 or gme:Gmet_0415 or vbr:A6E01_16205

nylon-6 oligomer degradation
1. N-(6-Aminohexanoyl)-6-aminohexanoate amidohydrolase, EC 3.5.1.46
   N-(6-Aminohexanoyl)-6-aminohexanoate + H2O <-> 2 Epsilcapramine  (cytosol)
   Genes: ag:BAA05087 or arr:ARUE_c40930

pyruvate fermentation to acetate and lactate I
1. Pyruvate Dehydrogenase, EC 1.2.1.-, 1.2.1.M10, 1.2.4.1
   NAD + CoA + Pyruvate <-> NADH + CO2 + Acetyl-CoA  (cytosol)
   Genes: vbr:A6E01_10610 or vbr:A6E01_01050 or pbc:CD58_13995 or vbr:A6E01_10600 or vbr:A6E01_10605

Caprolactam degradation
1. epsilon-Caprolactone lactonohydrolase, EC 3.1.1.-, 3.1.1.17
   2-Oxepanone + H2O -> 6-Hydroxyhexanoate + H+  (cytosol)
   Genes: lmoi:VV02_08280 or vsp:VS_II0230 or lmoi:VV02_16325 or kphy:AOZ06_24390 or psl:Psta_4204
2. N-cyclohexylformamide hydro-lyase, EC 4.2.1.103
   N-Cyclohexylformamide + H+ <-> Cyclohexyl isocyanide + H2O  (cytosol)
   Genes: asui:ASUIS_1800

trehalose degradation I (low osmolarity)
1. R06113, EC 3.2.1.122, 3.2.1.93
   H2O + Trehalose 6-phosphate <-> beta-D-Glucose + beta-D-Glucose 6-phosphate  (cytosol)
   Genes: vsh:BSZ05_18855 or vna:PN96_09965

cyanate degradation
1. Carbonic acid hydro-lyase, EC 4.2.1.1
   H2CO3 + H+ <-> H2O + CO2  (cytosol)
   Genes: alg:AQULUS_11450 or dey:HYN24_00520 or asip:AQUSIP_11000 or vbr:A6E01_10590

enterobacterial common antigen biosynthesis
1. Udp-N-Acetyl-D-Glucosamine:Undecaprenyl-Phosphate N-Acetyl-D-Glucosamine Phosphotransferase, EC 2.7.8.33
   UDP-N-acetylglucosamine + Undecaprenylphosphate <-> Undecaprenyl diphospho N-acetyl-glucosamine + UMP  (cytosol)
   Genes: vbr:A6E01_17480 or dti:Desti_2538 or gur:Gura_3046

superpathway of seleno-compound metabolism
1. O3-Acetyl-L-serine acetate-lyase (adding hydrogen sulfide), EC 2.5.1.47
   Selenide + O-Acetyl-L-serine <-> Acetate + Selenocysteine  (cytosol)
   Genes: vbr:A6E01_09450 or vsh:BSZ05_23260 or pfla:Pflav_073950 or vbr:A6E01_04290

Naphthalene degradation
1. Alcohol:Nad+ Oxidoreductase, EC 1.1.1.1
   (2-Naphthyl)methanol + NAD <-> 2-Naphthaldehyde + NADH + H+  (cytosol)
   Genes: bcb:BCB4264_A3507 or asol:BEN76_00420 or vbr:A6E01_13395 or vbr:A6E01_04065 or vbr:A6E01_09965 or aswu:HUW51_13725 or paa:Paes_1246 or ret:RHE_CH00460 or ipo:Ilyop_0062 or bpe:BP0777 or bxe:Bxe_C1266 or reh:H16_B1699 or ret:RHE_PF00203
2. 1-Hydroxymethylnaphthalene:Nad+ Oxidoreductase, EC 1.1.1.1
   1-Naphthalenemethanol + NAD <-> 1-Naphthaldehyde + NADH + H+  (cytosol)
   Genes: bcb:BCB4264_A3507 or asol:BEN76_00420 or vbr:A6E01_13395 or vbr:A6E01_04065 or vbr:A6E01_09965 or aswu:HUW51_13725 or paa:Paes_1246 or ret:RHE_CH00460 or ipo:Ilyop_0062 or bpe:BP0777 or bxe:Bxe_C1266 or reh:H16_B1699 or ret:RHE_PF00203

Bisphenol degradation
1. 2,4'-dihydroxyacetophenone oxidoreductase (C-C-bond-cleaving), EC 1.13.11.41
   Resacetophenone + O2 -> 4-Hydroxybenzoate + Formate + 2 H+  (cytosol)
   Genes: pasa:BAOM_2797 or mms:mma_3547

N-Glycan biosynthesis
1. GDPmannose:dolichyl-phosphate O-beta-D-mannosyltransferase, EC 2.4.1.83
   GDP-mannose + Dolichyl phosphate + H+ <-> Dolichyl phosphate D-mannose + GDP  (cytosol)
   Genes: oai:OLEAN_C32750 or pog:Pogu_1700 or mba:Mbar_A1132

citrate lyase activation
1. Atp:3'-Dephospho-Coa 5-Triphosphoribosyltransferase, EC 2.4.2.52, 2.7.8.25
   ATP + Dephospho-CoA <-> 2'-(5''-triphosphoribosyl)-3'-dephospho-CoA + Adenine  (cytosol)
   Genes: auh:AWM75_07060

base-degraded thiamine salvage
1. 4-amino-5-aminomethyl-2-methylpyrimidine aminohydrolase, EC 3.5.99.2
   NH3 + Toxopyrimidine -> (4-amino-2-methylpyrimidin-5-yl)methanaminium + H2O + H+  (cytosol)
   Genes: vbr:A6E01_15345

Clavulanic acid biosynthesis
1. clavulanate:NADP+ oxidoreductase
   Clavulanate-9-aldehyde + NADPH + H+ <-> Clavulanate + NADP  (cytosol)
   Genes: sclf:BB341_07840

Ethylbenzene degradation
1. R05506, EC 2.3.1.-, 2.3.1.16
   Benzoyl acetyl-CoA + CoA <-> Benzoyl-CoA + Acetyl-CoA  (cytosol)
   Genes: vbr:A6E01_08580 or vbr:A6E01_12980

superpathway of (Kdo)2-lipid A biosynthesis
1. D-Arabinose-5-Phosphate Aldose-Ketose-Isomerase, EC 5.3.1.13
   D-Ribulose5-phosphate <-> D-Arabinose5-phosphate  (cytosol)
   Genes: vbr:A6E01_11420

lactose degradation II
1. 3-Ketolactose Hydrolase, EC 3.2.1.23
   3-Ketolactose + H2O <-> 3-Keto-beta-D-galactose + beta-D-Glucose  (cytosol)
   Genes: vbr:A6E01_02960

superpathway of cytosolic glycolysis (plants), pyruvate dehydrogenase and TCA cycle
1. 2-Oxoglutarate dehydrogenase complex, EC 1.2.1.M9, 1.2.4.2, 1.8.1.4
   NAD + CoA + 2-Oxoglutarate <-> NADH + CO2 + Succinyl-CoA  (cytosol)
   Genes: vbr:A6E01_01050 or vbr:A6E01_09205 or vbr:A6E01_10600 or vbr:A6E01_09210

Synthesis and degradation of ketone bodies
1. 3-Hydroxybutanoate:Nad+ Oxidoreductase, Glyoxysome, EC 1.1.1.30
   (R)-3-Hydroxybutanoate + NAD <-> Acetoacetate + NADH + H+  (cytosol)
   Genes: vir:X953_13850

Kdo transfer to lipid IVA III (Chlamydia)
1. Cmp-3-Deoxy-D-Manno-Oct-2-Ulosonate:(Kdo)2-Lipid Iva 3-Deoxy-D-Manno-Oct-2-Ulosonate Transferase [(2->8) Glycosidic Bond-Forming], EC 2.4.99.14
   CMP-KDO + kdo2-lipid iva <-> Kdo3-lipid IVA + CMP + H+  (cytosol)
   Genes: vbr:A6E01_00865 or hhl:Halha_2401

molybdenum cofactor biosynthesis
1. ATP:molybdopterin adenylyltransferase, EC 2.7.7.75
   Molybdopterin + ATP <-> 5'-O-{[({[(5aR,8R,9aR)-2-amino-4-oxo-6-sulfanyl-7-sulfido-3,5,5a,8,9a,10-hexahydro-4H-pyrano[3,2-g]pteridin-8-yl]methoxy}phosphinato)oxy]phosphinato}adenosine + PPi  (cytosol)
   Genes: vbr:A6E01_04185 or rpne:NCTC8284_03738 or hol:HORIV_60920
2. Adenylyl-Molybdopterin:Molybdate Molybdate Transferase (Amp-Forming), EC 2.10.1.1
   Molybdate + H+ + 5'-O-{[({[(5aR,8R,9aR)-2-amino-4-oxo-6-sulfanyl-7-sulfido-3,5,5a,8,9a,10-hexahydro-4H-pyrano[3,2-g]pteridin-8-yl]methoxy}phosphinato)oxy]phosphinato}adenosine <-> Mo-molybdopterin + H2O + AMP  (cytosol)
   Genes: vbr:A6E01_07770 or aai:AARI_04680 or vbr:A6E01_14605 or iva:Isova_2221 or ssal:SPISAL_00235

Biosynthesis of siderophore group nonribosomal peptides
1. Isochorismate pyruvate-hydrolase, EC 3.3.2.1
   H2O + Isochorismate <-> 2,3-Dihydroxy-2,3-dihydrobenzoate + Pyruvate  (cytosol)
   Genes: thp:BG95_01290

Carbon fixation pathways in prokaryotes
1. Propanoyl-Coa:Nadp+ 2-Oxidoreductase, Nucleus, EC 1.3.1.-, 1.3.1.84
   NADP + Propionyl-CoA <-> NADPH + H+ + Acrylyl-CoA  (cytosol)
   Genes: vbr:A6E01_12985
2. Succinyl-Coa:Malate Coa-Transferase, EC 2.8.3.-, 2.8.3.22
   Succinyl-CoA + L-Malate <-> Malyl-CoA + Succinate  (cytosol)
   Genes: app:CAP2UW1_2506 or chl:Chy400_0191

Penicillin and cephalosporin biosynthesis
1. rxn02896, EC 5.1.1.17
   Isopenicillin N <-> Penicillin N  (cytosol)
   Genes: pgb:H744_2c1904 or vbr:A6E01_03875

unsaturated, even numbered fatty acid beta-oxidation
1. Atech2, EC 4.2.1.119, 4.2.1.17, 4.2.1.55
   3-Hydroxybutanoyl-CoA <-> H2O + Crotonyl-CoA  (cytosol)
   Genes: dex:HWD60_13890

mannosylfructose biosynthesis
1. GDP-mannose: D-fructose-6-phosphate 2-alpha-D-mannosyltransferase, EC 2.4.1.246
   GDP-mannose + 6-O-phosphonato-beta-D-fructofuranose <-> Mannosylfructose 6-phosphate + GDP  (cytosol)
   Genes: psl:Psta_2175

4-hydroxyphenylacetate degradation
1. 4-Hydroxy-2-Oxo-Heptandioate Succinate Semialdehyde-Lyase (Pyruvate-Forming), EC 4.1.2.-, 4.1.2.52
   4-Hydroxy-2-ketopimelate <-> Pyruvate + 4-Oxobutanoate  (cytosol)
   Genes: vmi:AL543_16425

Glycosphingolipid biosynthesis - ganglio series
1. N-Acetyl-D-galactosaminyl-(N-acetylneuraminyl)-D-galactosyl-D- glucosylceramide N-acetylhexosaminohydrolase, EC 3.2.1.52
   GM2 + H2O <-> N-Acetyl-beta-D-galactosamine + GM3  (cytosol)
   Genes: vbr:A6E01_03615 or vbr:A6E01_10475

glycerol degradation V
1. Phosphoenolpyruvate:glycerone phosphotransferase, EC 2.7.1.121
   Glycerone + Phosphoenolpyruvate -> Pyruvate + Glycerone-phosphate  (cytosol)
   Genes: frn:F1C15_02330 or lxl:KDY119_01360 or vas:GT360_17440 or vas:GT360_17445

Biosynthesis of ansamycins
1. 1-deoxy-1-imino-D-erythrose 4-phosphate synthase, EC 2.2.1.1
   Aminofructose 6-phosphate + ribose-5-phosphate <-> Iminoerythrose 4-phosphate + Sedoheptulose7-phosphate  (cytosol)
   Genes: vbr:A6E01_11290 or apv:Apar_0129 or vbr:A6E01_11025

S-methyl-5'-thioadenosine degradation III
1. S-Methyl-5'-Thioadenosine Amidohydrolase, EC 3.5.4.31
   5-Methylthioadenosine + H2O + H+ <-> 5'-Deoxy-5'-methylthioinosine + NH3  (cytosol)
   Genes: fai:FAD_0223

beta-alanine biosynthesis II
1. Propionate--Coa Ligase, EC 6.2.1.1, 6.2.1.17
   ATP + CoA + Propionate -> PPi + AMP + H+ + Propionyl-CoA  (cytosol)
   Genes: vbr:A6E01_07410 or vbr:A6E01_12220

sulfide oxidation III (persulfide dioxygenase)
1. S-sulfanylglutathione:oxygen oxidoreductase, EC 1.13.11.18
   S-Sulfanylglutathione + H2O + O2 -> GSH + H+ + Sulfite  (cytosol)
   Genes: tsn:W908_08195

Arachidonic acid metabolism
1. Arachidonate:oxygen oxidoreductase, EC 1.14.99.1
   Arachidonate + 2 O2 <-> PGG2  (cytosol)
   Genes: sro:Sros_8745

Ether lipid metabolism
1. Plasmanylcholine 2-acylhydrolase, EC 3.1.1.4
   1-Radyl-2-acyl-sn-glycero-3-phosphocholine + H2O <-> 1-Alkyl-sn-glycero-3-phosphocholine + Carboxylic acid + H+  (cytosol)
   Genes: vsh:BSZ05_17280
2. Plasmenylethanolamine 2-acylhydrolase, EC 3.1.1.4
   Plasmenylethanolamine + H2O <-> 1-Alkenylglycerophosphoethanolamine + Carboxylic acid + H+  (cytosol)
   Genes: vsh:BSZ05_17280

iron reduction and absorption
1. RXN-9458.ce
   2 Fe2+ [extracellular] <-> 2 Fe2+ [cytosol]

pyoverdine I biosynthesis
1. rxn42091_c
   2 N5-formyl-N5-hydroxy-L-ornithine + 11 ATP + L-Glutamate + L-Lysine + L-Arginine + 2 L-Serine + L-Tyrosine + 2 L-Threonine + L-2,4-Diaminobutyrate <-> ferribactin + H2O + 11 PPi + 11 AMP + 22 H+  (cytosol)
2. RXN-11126
   2 N5-formyl-N5-hydroxy-L-ornithine + L-Glutamate + L-Lysine + L-Arginine + 2 L-Serine + L-Tyrosine + 2 L-Threonine + L-2,4-Diaminobutyrate <-> ferribactin + 12 H2O  (cytosol)

L-lysine biosynthesis I
1. L-Aspartate-4-Semialdehyde Hydro-Lyase (Adding Pyruvate And Cyclizing), EC 4.2.1.52
   Pyruvate + L-Aspartate4-semialdehyde -> Dihydrodipicolinate + 2 H2O + H+  (cytosol)

type IV lipoteichoic acid biosynthesis (S. pneumoniae)
1. choline transport via diffusion (extracellular to periplasm)
   Choline [extracellular] <-> Choline [cytosol]

nitrate reduction I (denitrification)
1. Trans-Rxn0-239.Cp
   Nitrite [extracellular] + Nitrate [extracellular] <-> Nitrite [cytosol] + Nitrate [cytosol]